Pathway: altered insulin-like growth factor signaling pathway
Species: Rattus rattus
Database: Rat Genome Database Pathway Ontology annotations
Identifier: PW:0000510
Parent terms: is a insulin-like growth factor signaling pathway; is a altered peptide and protein hormone signaling pathway
Evidence codes: ISO sequence orthology

Genes annotated directly (1):
- Igf1 (insulin like growth factor 1): ISO PMID:15996002
